Organism: Sulfobacillus harzensis. Proteins placed by automatic annotation (unreviewed entries).

Sub-pathway: D-xylulose 5-phosphate from L-arabinose (bacterial route)
Step 1 of 3: L-arabinose isomerase (EC 5.3.1.4). Genes: araA (HIJ39_18410, A0A7Y0L6P0)
  beta-L-arabinopyranose = L-ribulose [RHEA:14821]

Pathway: L-arabinose degradation via L-ribulose (carbohydrate degradation) in Sulfobacillus harzensis.
